DNA replication in Paeniglutamicibacter gangotriensis Lz1y

Class: Genetic information processing. Proteins placed by automatic annotation (unreviewed entries).

Member: ribonucleoside-diphosphate reductase (EC 1.17.4.1). Genes: nrdF3 (ADIAG_03683, M7MQG7), nrdE (ADIAG_03682, M7N5W5)
  a 2'-deoxyribonucleoside 5'-diphosphate + [thioredoxin]-disulfide + H2O = a ribonucleoside 5'-diphosphate + [thioredoxin]-dithiol [RHEA:23252]
